# Predicted complex MEIOC-OVGP1-RBAK-SMARCAD1 and others
Organism: Homo sapiens
Complex Portal accession: CPX-11298

Components:
1. MEIOC (Meiosis-specific coiled-coil domain-containing protein MEIOC, UniProt A2RUB1)
2. ZNF316 (Zinc finger protein 316, UniProt A6NFI3)
3. TRIM24 (Transcription intermediary factor 1-alpha, UniProt O15164)
4. ZNF324 (Zinc finger protein 324A, UniProt O75467)
5. ZNF92 (Zinc finger protein 92, UniProt Q03936)
6. OVGP1 (Oviduct-specific glycoprotein, UniProt Q12889)
7. ZNF460 (Zinc finger protein 460, UniProt Q14592)
8. ZNF528 (Zinc finger protein 528, UniProt Q3MIS6)
9. SPIN3 (Spindlin-3, UniProt Q5JUX0)
10. ZNF324B (Zinc finger protein 324B, UniProt Q6AW86)
11. ZNF550 (Zinc finger protein 550, UniProt Q7Z398)
12. ZNF764 (Zinc finger protein 764, UniProt Q96H86)
13. ZNF714 (Zinc finger protein 714, UniProt Q96N38)
14. ZNF251 (Zinc finger protein 251, UniProt Q9BRH9)
15. SMARCAD1 (SWI/SNF-related matrix-associated actin-dependent regulator of chromatin subfamily A containing DEAD/H box 1, UniProt Q9H4L7)
16. RBAK (RB-associated KRAB zinc finger protein, UniProt Q9NYW8)
17. ZNF223 (Zinc finger protein 223, UniProt Q9UK11)
18. TRIM33 (E3 ubiquitin-protein ligase TRIM33, UniProt Q9UPN9)

hu.MAP: huMAP3_11486.1
Evidence: machine learning method evidence used in automatic assertion (ECO:0008004)